AGORA2 Bartonella quintana RM 11: Naphthalene degradation
Organism: Bartonella quintana RM 11
4 reactions and 3 genes.

1. salicylate,NADH:oxygen oxidoreductase (HSNOOX), EC 1.14.13.1
   4-Hydroxymethylsalicylate + 2 H+ + NADH + O2 => 4-Hydroxymethylcatechol + CO2 + H2O + NAD+  (cytosol)
   Genes: WP_014924179.1 or RM11_RS03810

2. salicylate,NADH:oxygen oxidoreductase (MCREAOOX), EC 1.14.13.1
   2 H+ + m-Cresotic acid + NADH + O2 => 4-Methylcatechol + CO2 + H2O + NAD+  (cytosol)
   Genes: RM11_RS03810 or WP_014924179.1

3. Spore photoproduct lyase (EC 4.1.99.-) (NP2MSUCCS)
   2-Methylnaphthalene + Fumarate => Naphthyl-2-methyl-succinic acid  (cytosol)
   Genes: ribB [WP_042995558.1]

4. salicylate,NADH:oxygen oxidoreductase (SNOOX), EC 1.14.13.1
   3-Methylsalicylate + 2 H+ + NADH + O2 => 3-Methylcatechol + CO2 + H2O + NAD+  (cytosol)
   Genes: WP_014924179.1 or RM11_RS03810